A KEGG organism pathway
Organism: Microbacterium fluminis CJ88
Derived from the reference map by orthology, which does not show that the pathway is active here.
Only part of this genome's gene assignments is listed here.

Reactions:
  Acetate <=> Acetyl-CoA. ATP + Acetate + CoA <=> AMP + Diphosphate + Acetyl-CoA (R00235, EC 6.2.1.1). Catalysed by acetyl-CoA synthetase: acs (ACSJDX_02090), acs (ACSJDX_06345).
  (2S)-Lactyl-2-diphospho-5'-guanosine + 7,8-Didemethyl-8-hydroxy-5-deazariboflavin => Coenzyme F420-0. 7,8-Didemethyl-8-hydroxy-5-deazariboflavin + (2S)-Lactyl-2-diphospho-5'-guanosine <=> Coenzyme F420-0 + GMP (R09398, EC 2.7.8.28). Catalysed by LPPG:FO 2-phospho-L-lactate transferase: cofD (ACSJDX_04915).
  Enolpyruvoyl-2-diphospho-5'-guanosine + 7,8-Didemethyl-8-hydroxy-5-deazariboflavin => Dehydro coenzyme F420-0. Enolpyruvoyl-2-diphospho-5'-guanosine + 7,8-Didemethyl-8-hydroxy-5-deazariboflavin <=> GMP + Dehydro coenzyme F420-0 (R12648, EC 2.7.8.28). Catalysed by LPPG:FO 2-phospho-L-lactate transferase: cofD.

Name of this pathway: Methane metabolism - Microbacterium fluminis CJ88
KEGG pathway mflm00680
Class: Metabolism > Energy metabolism

Methane is metabolized principally by methanotrophs and methanogens in the global carbon cycle. Methanotrophs consume methane as the only source of carbon, while methanogens produce methane as a metabolic byproduct. Methylotrophs, which are microorganisms that can obtain energy for growth by oxidizing one-carbon compounds, such as methanol and methane, are situated between methanotrophs and methanogens. Methanogens can obtain energy for growth by converting a limited number of substrates to methane under anaerobic conditions. Three types of methanogenic pathways are known: CO2 to methane, methanol to methane, and acetate to methane. Methanogens use 2-mercaptoethanesulfonate (CoM; coenzyme M) as the terminal methyl carrier in methanogenesis and have four enzymes for CoM biosynthesis. Coenzyme B-Coenzyme M heterodisulfide reductase (Hdr), requiring for the final reaction steps of methanogenic pathway, is divided into two types: cytoplasmic HdrABC in most methanogens and membrane-bound HdrED in Methanosarcina species. In methanotrophs and methyltrophs methane is oxidized to form formaldehyde, which is at the diverging point for further oxidation to CO2 for energy source and assimilation for biosynthesis. There are three pathways that convert formaldehyde to C2 or C3 compounds: serine pathway, ribulose monophosphate pathway, and xylulose monophosphate pathway. The first two pathways are found in prokaryotes and the third is found in yeast. As a special case of methylotrophs, various amines can be used as carbon sources in trimethylamine metabolism.
